Pathway: Penicillin and cephalosporin biosynthesis - Methyloceanibacter caenitepidi
KEGG pathway mcg00311
Organism: Methyloceanibacter caenitepidi (Prokaryotes > Bacteria > Alphaproteobacteria > Methyloceanibacter)
Projected from a reference pathway through KEGG orthologs, so not all of it need apply to this organism.
Only part of this genome's gene assignments is listed here.
Class: Metabolism > Biosynthesis of other secondary metabolites

Penicillins (Penams) and cephalosporins (cephems) are beta-lactam antibiotics containing 6-aminopenicillanate (6-APA) and 7-aminocephalosporanate (7-ACA) nuclei, respectively. 6-APA and 7-ACA are key intermediates for a variety of semisynthetic penicillin and cephalosporin derivatives. Penicillins are produced only by fungi, while cephalosporins (including cephamycins) are produced by fungi and bacteria. Both antibiotics are synthesized from L-2-aminoadipate, L-cysteine and L-valine through a common pathway. It starts with the condensation of these three amino acids by the non-ribosomal peptide synthetase to form the tripeptide delta-(L-2-aminoadipyl)-L-cysteinyl-D-valine (ACV). The linear ACV tripeptide is then converted to bicyclic isopenicillin N by isopenicillin N synthase, in which the beta-lactam ring is formed. Isopenicillin N is the branch point of penicillin and cephalosporin pathways.

Reactions:
- Penicillin => Penicilloic acid. Penicillin + H2O <=> Penicilloic acid (R06363, EC 3.5.2.6). Catalysed by beta-lactamase class A: GL4_1374.
